Organism: Clostridium combesii. Proteins placed by automatic annotation (unreviewed entries).

Member: UDP-N-acetylglucosamine diphosphorylase (EC 2.7.7.23); glucosamine-1-phosphate N-acetyltransferase (EC 2.3.1.157). Genes: glmU (CS538_13650, A0A2G7HGC0)
  N-acetyl-alpha-D-glucosamine 1-phosphate + UTP + H(+) = UDP-N-acetyl-alpha-D-glucosamine + diphosphate [RHEA:13509]
  alpha-D-glucosamine 1-phosphate + acetyl-CoA = N-acetyl-alpha-D-glucosamine 1-phosphate + CoA + H(+) [RHEA:13725]

Pathway: LPS lipid A biosynthesis (bacterial outer membrane biogenesis) in Clostridium combesii.
